Organism: Vaccinium macrocarpon
Source: MapMan bin assignment (PLAZA 5.0)

Genes assigned to this bin (8):
vmacro03669, vmacro03801, vmacro04981, vmacro10122, vmacro11011, vmacro12671, vmacro12672, vmacro19970

MapMan bin: Chromatin organisation > post-translational histone modification > histone lysine methylation > JmjC group histone demethylase activities > histone demethylase (KDM3)
Identifier: 12.3.3.8.1
Parent bin: Chromatin organisation > post-translational histone modification > histone lysine methylation > JmjC group histone demethylase activities
